UMP biosynthesis via salvage pathway in Edwardsiella tarda FL6-60

Class: Pyrimidine metabolism. Proteins placed by automatic annotation (unreviewed entries).

Sub-pathway: UMP from uridine
Step 1 of 1: uridine/cytidine kinase (EC 2.7.1.48). Genes: udk (ETAF_1108, A0A0H3DTE4)
  cytidine + ATP = CMP + ADP + H(+) [RHEA:24674]
  uridine + ATP = UMP + ADP + H(+) [RHEA:16825]

Sub-pathway: uracil from uridine (phosphorylase route)
Step 1 of 1: uridine phosphorylase (EC 2.4.2.3); pyrimidine-nucleoside phosphorylase (EC 2.4.2.2). Genes: ETAF_0116 (A0A0H3DNW8)
  uridine + phosphate = alpha-D-ribose 1-phosphate + uracil [RHEA:24388]

Sub-pathway: UMP from uracil
Step 1 of 1: uracil phosphoribosyltransferase (EC 2.4.2.9). Genes: upp (ETAF_1014, A0A0H3DP15)
  UMP + diphosphate = 5-phospho-alpha-D-ribose 1-diphosphate + uracil [RHEA:13017]
